Pathway: Aminobenzoate degradation - Rhodococcus gordoniae
KEGG pathway rgor00627
Organism: Rhodococcus gordoniae (Prokaryotes > Bacteria > Actinomycetota > Rhodococcus)
Derived from the reference map by orthology, which does not show that the pathway is active here.
Class: Metabolism > Xenobiotics biodegradation and metabolism

Reactions:
* Benzoyl phosphate => Benzoate. Benzoyl phosphate + H2O <=> Benzoate + Orthophosphate (R01421, EC 3.6.1.7). Catalysed by acylphosphatase: NMQ04_08320.
* Parathion => Paraoxon. Parathion + [Reduced NADPH---hemoprotein reductase] + Oxygen <=> Paraoxon + [Oxidized NADPH---hemoprotein reductase] + Sulfur + H2O (R05259, EC 1.14.14.1). Catalysed by cytochrome P450 / NADPH-cytochrome P450 reductase: NMQ04_21280.
* Crotonoyl-CoA => (S)-3-Hydroxybutanoyl-CoA. (S)-3-Hydroxybutanoyl-CoA <=> Crotonoyl-CoA + H2O (R03026, EC 4.2.1.17). Catalysed by enoyl-CoA hydratase: NMQ04_07270, NMQ04_13780.
* Thiobenzamide => Thiobenzamide S-oxide. Thiobenzamide + Oxygen + NADPH + H+ <=> Thiobenzamide S-oxide + NADP+ + H2O (R07836, EC 1.14.13.-). Catalysed by monooxygenase: NMQ04_20765, NMQ04_21395.
* Thiobenzamide S-oxide => Thiobenzamide S,S-dioxide. Thiobenzamide S-oxide + NADPH + H+ + Oxygen <=> Thiobenzamide S,S-dioxide + NADP+ + H2O (R07837, EC 1.14.13.-). Catalysed by monooxygenase: NMQ04_20765, NMQ04_21395.
* Benzamide => Benzoate. Benzamide + H2O <=> Benzoate + Ammonia (R05590, EC 3.5.1.4). Catalysed by amidase: NMQ04_13270, NMQ04_13755, NMQ04_19150.
* o-Methoxyphenol => Catechol. o-Methoxyphenol + [Reduced NADPH---hemoprotein reductase] + Oxygen <=> Catechol + [Oxidized NADPH---hemoprotein reductase] + Formaldehyde + H2O (R12301, EC 1.14.14.-). Catalysed by aromatic O-demethylase, reductase subunit: NMQ04_19720.
